Ubiquinone biosynthesis in Solanum lycopersicum

Class: Cofactor biosynthesis. Proteins placed by automatic annotation (unreviewed entries).

Member: 2-methoxy-6-polyprenyl-1,4-benzoquinol methylase (EC 2.1.1.201). Genes: COQ5 (A0A3Q7EI50)
  a 2-methoxy-6-(all-trans-polyprenyl)benzene-1,4-diol + S-adenosyl-L-methionine = a 5-methoxy-2-methyl-3-(all-trans-polyprenyl)benzene-1,4-diol + S-adenosyl-L-homocysteine + H(+) [RHEA:28286]
Member: 3-demethylubiquinol 3-O-methyltransferase (EC 2.1.1.64); polyprenyldihydroxybenzoate methyltransferase (EC 2.1.1.114). Genes: COQ3 (A0A3Q7HDE6)
  a 3-demethylubiquinol + S-adenosyl-L-methionine = a ubiquinol + S-adenosyl-L-homocysteine + H(+) [RHEA:44380]
  a 3-demethylubiquinone + S-adenosyl-L-methionine = a ubiquinone + S-adenosyl-L-homocysteine [RHEA:81215]
  a 3,4-dihydroxy-5-(all-trans-polyprenyl)benzoate + S-adenosyl-L-methionine = a 4-hydroxy-3-methoxy-5-(all-trans-polyprenyl)benzoate + S-adenosyl-L-homocysteine + H(+) [RHEA:44452]
Member: 4-hydroxy-3-methoxy-5-polyprenylbenzoate decarboxylase (EC 4.1.1.130). Genes: Solyc05g012150.3 (A0A3Q7GFK9)
  a 4-hydroxy-3-methoxy-5-(all-trans-polyprenyl)benzoate + H(+) = a 2-methoxy-6-(all-trans-polyprenyl)phenol + CO2 [RHEA:81179]
Member: 4-hydroxy-3-polyprenylbenzoate 5-hydroxylase (EC 1.14.15.45); 2-methoxy-6-polyprenylphenol 4-hydroxylase (EC 1.14.15.46). Genes: COQ6 (A0A3Q7I847)
  a 4-hydroxy-3-(all-trans-polyprenyl)benzoate + 2 reduced [2Fe-2S]-[ferredoxin] + O2 + 2 H(+) = a 3,4-dihydroxy-5-(all-trans-polyprenyl)benzoate + 2 oxidized [2Fe-2S]-[ferredoxin] + H2O [RHEA:81195]
  a 2-methoxy-6-(all-trans-polyprenyl)phenol + 2 reduced [2Fe-2S]-[ferredoxin] + O2 + 2 H(+) = a 2-methoxy-6-(all-trans-polyprenyl)benzene-1,4-diol + 2 oxidized [2Fe-2S]-[ferredoxin] + H2O [RHEA:81183]
Other members. Genes: LOC101248498 (A0A3Q7HBT9)
